Carbon fixation pathways in prokaryotes - Desulfosarcina variabilis
KEGG pathway dvr00720
Organism: Desulfosarcina variabilis (Prokaryotes > Bacteria > Thermodesulfobacteriota > Desulfosarcina)
The steps and any description are KEGG's general ones. This genome's genes are matched to them by orthology.
Only part of this genome's gene assignments is listed here.
Class: Metabolism > Energy metabolism

Carbon fixation is an important pathway for autotrophs living in various environments. Plants and cyanobacteria fix CO2 as organic compounds using solar energy mainly by the reductive pentose phosphate cycle (also called Calvin cycle, Calvin-Benson cycle, or Calvin-Benson-Bassham cycle). There are, at least, five additional carbon fixation pathways known to exist in autotrophic bacteria and archaea, which differ in reducing compounds, energy source, and oxygen sensitivity of enzymes. (i) The reductive citric acid cycle (Arnon-Buchanan cycle) is found in microaerophiles and anaerobes, such as green sulfur bacteria. In one complete turn of this cycle, four molecules of CO2 are fixed by the enzymes that are sensitive to oxygen, resulting in the production of one molecule of oxaloacetate, which is itself an intermediate of the cycle. (ii) The reductive acetyl-CoA pathway (Wood-Ljungdahl pathway) is found in strictly anaerobic bacteria and archaea (Proteobacteria, Planctomycetes, Spirochaetes, and Euryarchaeota), some of which are methane-forming. A bifunctional enzyme, carbon monoxide dehydrogenase/acetyl-CoA synthase, catalyzes the reactions from CO2 to CO and from CO2 to a methyl group, and then to generate acetyl-CoA. (iii) The 3-hydroxypropionate bicycle is found in some green non-sulphur bacteria of the family Chloroflexaceae. In one complete turn of this bicycle, three molecules of bicarbonate are converted into one molecule of pyruvate. In addition, this bicycle provides the secondary benefit of useful intermediates for biosynthesis: acetyl-CoA, glyoxylate, and succinyl-CoA. (iv) The hydroxypropionate-hydroxybutyrate cycle is found in aerobic Crenarchaeota, Acidianus, Metallosphaera, and Sulfolobales. Some of the intermediates and the carboxylation reactions are the same as in the 3-hydroxypropionate bicycle. One complete turn of this cycle generates two molecules of acetyl-CoA, one of which is reutilized in the the cycle and the other is removed for cell material biosynthesis. (v) The dicarboxylate-hydroxybutyrate cycle was named after its intermediates: succinate (a kind of dicarboxylate) and hydroxybutyrate. This cycle has been found only in Ignicoccus hospitals, a strictly anaerobic hyperthermophilic archaea. Recent genome study suggests that this cycle may exist in Desulfurococcales (to which Ignicoccus belongs) and Thermoproteales (a taxon close to the origin of archaea). The first half of the cycle, from acetyl-CoA to succinate-CoA, corresponds to the reductive citric acid cycle and the latter half of the cycle, from succinate-CoA to two molecules of acetyl-CoA, corresponds to the hydroxypropionate-hydroxybutyrate cycle.

## Reactions
Acetyl-CoA => Malonyl-CoA. ATP + Acetyl-CoA + HCO3- <=> ADP + Orthophosphate + Malonyl-CoA (R00742, EC 6.4.1.2). Catalysed by acetyl-CoA carboxylase biotin carboxyl carrier protein: Dvar_76970.
Succinate <=> Fumarate. Quinone + Succinate <=> Hydroquinone + Fumarate (R02164, EC 1.3.5.1). Catalysed by succinate dehydrogenase flavoprotein subunit: Dvar_49460, Dvar_61040; succinate dehydrogenase cytochrome b subunit: Dvar_49470.
Fumarate <=> (S)-Malate. (S)-Malate <=> Fumarate + H2O (R01082, EC 4.2.1.2). Catalysed by fumarate hydratase, class I: Dvar_49580.
4-Hydroxybutanoic acid => 4-Hydroxybutyryl-CoA. 4-Hydroxybutanoic acid + ATP + CoA <=> 4-Hydroxybutyryl-CoA + AMP + Diphosphate (R09279, EC 6.2.1.40). Catalysed by 4-hydroxybutyrate---CoA ligase (AMP-forming): Dvar_24520.
Acetoacetyl-CoA => Acetyl-CoA. 2 Acetyl-CoA <=> CoA + Acetoacetyl-CoA (R00238, EC 2.3.1.9). Catalysed by acetyl-CoA C-acetyltransferase: Dvar_25430, Dvar_71130.
Pyruvate => Phosphoenolpyruvate. ATP + Pyruvate + H2O <=> AMP + Phosphoenolpyruvate + Orthophosphate (R00199, EC 2.7.9.2). Catalysed by pyruvate, water dikinase: Dvar_25940.
Pyruvate => Phosphoenolpyruvate. ATP + Pyruvate + Orthophosphate <=> AMP + Phosphoenolpyruvate + Diphosphate (R00206, EC 2.7.9.1). Catalysed by pyruvate, orthophosphate dikinase: Dvar_09210.
Oxaloacetate => (S)-Malate. (S)-Malate + NAD+ <=> Oxaloacetate + NADH + H+ (R00342, EC 1.1.1.37). Catalysed by malate dehydrogenase: Dvar_53490.
2-Oxoglutarate => Isocitrate. Isocitrate + NADP+ <=> 2-Oxoglutarate + CO2 + NADPH + H+ (R00267, EC 1.1.1.42). Catalysed by isocitrate dehydrogenase: Dvar_15210, Dvar_58720.
CO2 => Formate. Formate + NADP+ <=> CO2 + NADPH + H+ (R00134, EC 1.17.1.10). Catalysed by formate dehydrogenase (NADP+) alpha subunit: Dvar_61980; formate dehydrogenase (NADP+) beta subunit: Dvar_01440.
5-Methyltetrahydrofolate => Tetrahydrofolate. 5-Methyltetrahydrofolate + Co(I) corrinoid protein + H+ <=> Methyl-Co(III) corrinoid protein + Tetrahydrofolate (R02289, EC 2.1.1.258, 2.1.1.389). Catalysed by 5-methyltetrahydrofolate corrinoid/iron sulfur protein methyltransferase: Dvar_69840; [methyl-Co(III) quaternary-amine-specific corrinoid protein]---tetrahydrofolate methyltransferase: Dvar_12500, Dvar_13710, Dvar_66960, Dvar_68860.
CO + 5-Methyltetrahydrofolate => Acetyl-CoA + Tetrahydrofolate. Tetrahydrofolate + Acetyl-CoA <=> 5-Methyltetrahydrofolate + CoA + CO (R10243, EC 2.1.1.258). Catalysed by acetyl-CoA decarbonylase/synthase, CODH/ACS complex subunit delta: Dvar_69800; 5-methyltetrahydrofolate corrinoid/iron sulfur protein methyltransferase: Dvar_69840.
Acetate => Acetyl-CoA. ATP + Acetate + CoA <=> AMP + Diphosphate + Acetyl-CoA (R00235, EC 6.2.1.1). Catalysed by acetyl-CoA synthetase: Dvar_71300.

## Modules complete in this genome
Reductive acetyl-CoA pathway (Wood-Ljungdahl pathway) (M00377)
